EMBL GEMs Legionella geestiana ATCC 49504: Oxidative Phosphorylation
Organism: Legionella geestiana ATCC 49504
17 reactions and 32 genes.
The model file names no subsystems; reactions are grouped by the subsystem or pathway that their identifiers have in BiGG, VMH, KEGG or MetaCyc, so a group may be only a fragment of its pathway.

1. ATP synthase (four protons for one ATP) (periplasm) (ATPS4rpp), EC 3.6.3.14
   ADP [cytosol] + Phosphate [cytosol] + 4 H+ [periplasm] -> ATP [cytosol] + 3 H+ [cytosol] + H2O [cytosol]
   Genes: WP_028385818.1 and WP_028385819.1 and WP_028385820.1 and WP_028385821.1 and WP_028385822.1 and WP_028385823.1 and WP_028385824.1 and WP_028385825.1

2. Cytochrome oxidase bd (ubiquinol-8: 2 protons) (CYTBD)
   2 H+ [cytosol] + 0.5 O2 [cytosol] + Ubiquinol-8 [cytosol] -> H2O [cytosol] + Ubiquinone-8 [cytosol] + 2 H+ [extracellular space]
   Genes: WP_028387102.1 and WP_028387103.1

3. Cytochrome oxidase bd (ubiquinol-8: 2 protons) (periplasm) (CYTBDpp)
   2 H+ [cytosol] + 0.5 O2 [cytosol] + Ubiquinol-8 [cytosol] -> H2O [cytosol] + Ubiquinone-8 [cytosol] + 2 H+ [periplasm]
   Genes: (WP_028386179.1 and WP_028386180.1) or (WP_028387102.1 and WP_028387103.1)

4. Glycerol-3-phosphate dehydrogenase (ubiquinone-8) (G3PD5)
   Glycerol 3-phosphate + Ubiquinone-8 -> Dihydroxyacetone phosphate + Ubiquinol-8  (cytosol)
   Genes: WP_028386163.1

5. NADPH Quinone Reductase (Ubiquinone-8) (NADPHQR2)
   H+ + Nicotinamide adenine dinucleotide phosphate - reduced + Ubiquinone-8 -> Nicotinamide adenine dinucleotide phosphate + Ubiquinol-8  (cytosol)
   Genes: WP_028386542.1

6. NAD transhydrogenase (NADTRHD), EC 1.6.1.3
   Nicotinamide adenine dinucleotide + Nicotinamide adenine dinucleotide phosphate - reduced -> Nicotinamide adenine dinucleotide - reduced + Nicotinamide adenine dinucleotide phosphate  (cytosol)
   Genes: WP_028387132.1 and WP_028387134.1

7. QRr
   H+ + Nicotinamide adenine dinucleotide phosphate - reduced + Ubiquinone -> Nicotinamide adenine dinucleotide phosphate + Ubiquinol  (cytosol)
   Genes: WP_028386549.1

8. Succinate dehydrogenase (irreversible) (SUCDi)
   Ubiquinone-8 + Succinate -> Fumarate + Ubiquinol-8  (cytosol)
   Genes: WP_028385881.1 and WP_028385882.1 and WP_028385883.1 and WP_028385884.1

9. NAD(P) transhydrogenase (THD2), EC 1.6.1.1
   Nicotinamide adenine dinucleotide - reduced [cytosol] + Nicotinamide adenine dinucleotide phosphate [cytosol] + 2 H+ [extracellular space] -> 2 H+ [cytosol] + Nicotinamide adenine dinucleotide [cytosol] + Nicotinamide adenine dinucleotide phosphate - reduced [cytosol]
   Genes: WP_028387132.1 and WP_028387134.1

10. NAD(P) transhydrogenase (periplasm) (THD2pp), EC 1.6.1.1
   Nicotinamide adenine dinucleotide - reduced [cytosol] + Nicotinamide adenine dinucleotide phosphate [cytosol] + 2 H+ [periplasm] -> 2 H+ [cytosol] + Nicotinamide adenine dinucleotide [cytosol] + Nicotinamide adenine dinucleotide phosphate - reduced [cytosol]
   Genes: WP_028387132.1 and WP_028387134.1

11. Thioredoxin reductase (NADPH) (TRDR), EC 1.8.1.9
   H+ + Nicotinamide adenine dinucleotide phosphate - reduced + Oxidized thioredoxin -> Nicotinamide adenine dinucleotide phosphate + Reduced thioredoxin  (cytosol)
   Genes: WP_028386162.1 or WP_028386575.1 or (WP_028386162.1 and WP_028386575.1) or (WP_028386202.1 and WP_028386575.1)

12. CYO1a
   2 H+ [cytosol] + 2 Ferricytochrome c [cytosol] + Ubiquinol [cytosol] -> 2 H+ [extracellular space] + 2 Ferrocytochrome c C42H53FeN8O6S2 [cytosol] + Ubiquinone [cytosol]

13. CYO1b
   0.5 O2 + 2 Ferrocytochrome c C42H53FeN8O6S2 -> H2O + 2 Ferricytochrome c  (cytosol)
   Genes: WP_028386193.1 and WP_028386194.1 and WP_028386195.1 and WP_028386196.1

14. CYO1 KT (CYO1_KT)
   2 H+ [cytosol] + Ubiquinol-8 [cytosol] + 2 Ferricytochrome c [cytosol] -> Ubiquinone-8 [cytosol] + 2 H+ [periplasm] + 2 Ferrocytochrome c C42H53FeN8O6S2 [cytosol]
   Genes: WP_028387269.1 and WP_081776822.1 and WP_081776826.1

15. Cytochrome oxidase bd (menaquinol-8: 2 protons) (periplasm) (CYTBD2pp)
   2 H+ [cytosol] + Menaquinol 8 [cytosol] + 0.5 O2 [cytosol] -> H2O [cytosol] + Menaquinone 8 [cytosol] + 2 H+ [periplasm]
   Genes: WP_028387102.1 and WP_028387103.1

16. NADH dehydrogenase (menaquinone-8 & 0 protons) (NADH10)
   H+ + Menaquinone 8 + Nicotinamide adenine dinucleotide - reduced -> Menaquinol 8 + Nicotinamide adenine dinucleotide  (cytosol)
   Genes: WP_028387501.1

17. NADPH Quinone Reductase (Menaquinone-8) (NADPHQR3)
   H+ + Menaquinone 8 + Nicotinamide adenine dinucleotide phosphate - reduced -> Menaquinol 8 + Nicotinamide adenine dinucleotide phosphate  (cytosol)
   Genes: WP_028387501.1

Genes: WP_028385818.1, WP_028385819.1, WP_028385820.1, WP_028385821.1, WP_028385822.1, WP_028385823.1, WP_028385824.1, WP_028385825.1, WP_028386193.1, WP_028386194.1, WP_028386195.1, WP_028386196.1, WP_028387269.1, WP_081776822.1, WP_081776826.1, WP_028387102.1, WP_028387103.1, WP_028386179.1, WP_028386180.1, WP_028386163.1, WP_028387501.1, WP_028386542.1, WP_028387132.1, WP_028387134.1, WP_028386549.1, WP_028385881.1, WP_028385882.1, WP_028385883.1, WP_028385884.1, WP_028386162.1, WP_028386575.1, WP_028386202.1